Biosynthesis of various plant secondary metabolites - Nocardia mangyaensis
KEGG pathway nsl00999
Organism: Nocardia mangyaensis (Prokaryotes > Bacteria > Actinomycetota > Nocardia)
Derived from the reference map by orthology, which does not show that the pathway is active here.
Class: Metabolism > Biosynthesis of other secondary metabolites

[Reactions]
* L-Methionine => S-Adenosyl-L-methionine. Orthophosphate + Diphosphate + S-Adenosyl-L-methionine <=> ATP + L-Methionine + H2O (R00177, EC 2.5.1.6). Catalysed by S-adenosylmethionine synthetase: BOX37_19165.
* cis-beta-D-Glucosyl-2-hydroxycinnamate => cis-2-Hydroxycinnamate. cis-beta-D-Glucosyl-2-hydroxycinnamate + H2O <=> cis-2-Hydroxycinnamate + D-Glucose (R04998, EC 3.2.1.21). Catalysed by beta-glucosidase: BOX37_05705, BOX37_14415; beta-glucosidase: BOX37_14120, BOX37_14330, BOX37_16445.
